EMBL GEMs Nesterenkonia jeotgali CD08 7: Sulfur metabolism
Organism: Nesterenkonia jeotgali CD08 7
4 reactions and 4 genes.
The model file names no subsystems; reactions are grouped by the subsystem or pathway that their identifiers have in BiGG, VMH, KEGG or MetaCyc, so a group may be only a fragment of its pathway.

reaction | equation | compartment | EC | gene rule | PMID
FDMOtau: FMNH2 dependent monooxygenase | Reduced FMN + O2 + Taurine => Aminoacetaldehyde + FMN + H+ + H2O + Sulfite | cytosol | - | WP_058888100.1 | -
ALDD31: Aminoacetaldehyde oxidation | Aminoacetaldehyde + H2O + NAD+ => Glycine + 2 H+ + NADH | cytosol | - | WP_058889183.1 | -
MSHAMID | H2O + Bimane conjugated mycothiol (mtb) => 1D-myo-inositol 2-deoxy-D-glucopyranoside + Acetyl-cystine-bimane | cytosol | - | WP_083504610.1 | -
MSHS: Mycothiol synthase | Acetyl-CoA + Cys-1D-myo-inositol 2-deoxy-D-glucopyranoside => CoA + Mycothiol (reduced) | cytosol | - | WP_058887554.1 | -